Pathway: Other glycan degradation - Rhodopirellula baltica
KEGG pathway rba00511
Organism: Rhodopirellula baltica (Prokaryotes > Bacteria > Planctomycetota > Rhodopirellula)
Projected from a reference pathway through KEGG orthologs, so not all of it need apply to this organism.
Class: Metabolism > Glycan biosynthesis and metabolism

Genes
- RB3353: Sialidase [Precursor] [K01186; EC 3.2.1.18]
- nanH (RB8895): neuraminidase precursor [K01186; EC 3.2.1.18]
- RB4561: beta-hexosaminidase [K12373; EC 3.2.1.52]
- fucA (RB5816): alpha-L-fucosidase [K01206; EC 3.2.1.51]
- RB4699: conserved hypothetical protein [K15923; EC 3.2.1.51]
